# Enterococcus faecalis FDAARGOS_528

Carbohydrate-active enzymes of this genome, by CAZy family (locus or protein name [GenBank protein]).
Taxonomy ID: 1351
Lineage: cellular organisms; Bacteria; Bacillati; Bacillota; Bacilli; Lactobacillales; Enterococcaceae; Enterococcus
Glycoside Hydrolases (GH) in 55 proteins; GlycosylTransferases (GT) in 28 proteins; Polysaccharide Lyases (PL) in 1 proteins; Carbohydrate Esterases (CE) in 4 proteins; Auxiliary Activitys (AA) in 1 proteins; Carbohydrate-Binding Modules (CBM) in 8 proteins

GH1
  EGX75_03775 [AYZ06423.1]
  EGX75_08565 [AYZ07282.1]
  EGX75_03780 [AYZ06424.1]
  EGX75_00065 [AYZ05752.1]
  EGX75_05850 [AYZ06774.1]
  EGX75_01795 [AYZ06078.1]
  EGX75_03680 [AYZ06406.1]
  EGX75_13925 [AYZ08282.1]
  EGX75_12470 [AYZ08008.1]
GH2
  EGX75_08000 [AYZ07173.1]
GH3
  EGX75_13950 [AYZ08590.1]
GH4
  EGX75_13095 [AYZ08126.1]
GH13
  EGX75_06515 [AYZ06903.1]
  EGX75_13420 [AYZ08188.1]
  EGX75_12490 [AYZ08011.1]
  EGX75_13415 [AYZ08187.1]
GH18
  EGX75_03580 [AYZ06387.1]
  EGX75_07225 [AYZ07028.1]
GH18+GH20
  EGX75_04525 [AYZ06536.1]
GH23
  EGX75_11230 [AYZ07777.1]
  EGX75_12890 [AYZ08088.1]
GH25
  EGX75_10065 [AYZ07563.1]
GH25+CBM50+CBM50
  EGX75_10655 [AYZ07673.1]
  EGX75_07545 [AYZ07088.1]
GH31
  EGX75_06510 [AYZ06902.1]
  EGX75_06490 [AYZ06898.1]
  EGX75_02465 [AYZ08505.1]
GH32
  EGX75_12485 [AYZ08579.1]
GH35
  EGX75_11380 [AYZ07801.1]
  EGX75_01105 [AYZ05952.1]
  EGX75_11500 [AYZ07824.1]
GH38
  EGX75_11965 [AYZ07911.1]
GH63
  EGX75_04715 [AYZ06569.1]
GH65
  EGX75_00395 [AYZ05816.1]
  EGX75_05910 [AYZ06786.1]
GH73
  EGX75_02865 [AYZ06262.1]
  EGX75_04020 [AYZ06442.1]
  EGX75_09685 [AYZ07491.1]
GH73+CBM50
  EGX75_08410 (fragment) [AYZ07251.1]
  EGX75_12575 [AYZ08027.1]
GH73+CBM50+CBM50+CBM50+CBM50+CBM50+CBM50
  EGX75_01175 [AYZ05964.1]
GH88
  EGX75_09770 [AYZ07506.1]
GH92
  EGX75_09865 [AYZ07524.1]
GH94
  EGX75_13945 [AYZ08286.1]
GH101
  EGX75_11525 [AYZ07829.1]
GH105
  EGX75_03245 [AYZ06328.1]
GH125
  EGX75_11960 [AYZ07910.1]
GH126
  EGX75_00760 [AYZ08491.1]
GH136
  EGX75_09800 [AYZ07512.1]
GH154
  EGX75_09765 [AYZ07505.1]
GH170
  EGX75_09175 [AYZ07395.1]
  EGX75_12815 [AYZ08074.1]
  EGX75_00990 [AYZ05929.1]
GT2
  EGX75_09035 [AYZ07368.1]
  EGX75_10060 [AYZ07562.1]
  EGX75_09980 [AYZ07546.1]
  EGX75_06980 [AYZ06988.1]
  EGX75_00745 [AYZ05883.1]
  EGX75_10035 [AYZ07557.1]
  EGX75_08900 [AYZ07344.1]
  EGX75_10105 [AYZ07571.1]
  EGX75_10070 [AYZ07564.1]
  EGX75_09970 [AYZ07544.1]
  EGX75_10005 [AYZ07551.1]
GT2+GT2
  EGX75_08905 [AYZ07345.1]
  EGX75_10040 [AYZ07558.1]
GT4
  EGX75_07095 [AYZ07002.1]
  EGX75_07100 [AYZ07003.1]
GT8
  EGX75_11470 [AYZ07818.1]
  EGX75_11475 [AYZ07819.1]
GT14
  EGX75_10085 [AYZ07567.1]
GT26
  EGX75_14270 [AYZ08350.1]
GT28
  EGX75_00190 (MurG) [AYZ05777.1]
GT51
  EGX75_01750 [AYZ06070.1]
  EGX75_11800 [AYZ07880.1]
  EGX75_14400 [AYZ08374.1]
GT119
  EGX75_09070 [AYZ07375.1]
  EGX75_13645 [AYZ08227.1]
  EGX75_08845 [AYZ07334.1]
  EGX75_13640 [AYZ08226.1]
GTnc
  EGX75_09975 [AYZ07545.1]
PL8
  EGX75_01080 [AYZ05947.1]
CE4
  EGX75_02255 [AYZ06160.1]
  EGX75_11420 [AYZ07809.1]
CE7
  EGX75_13960 [AYZ08288.1]
CE9
  EGX75_13550 (NagA) [AYZ08210.1]
AA10
  EGX75_03575 [AYZ06386.1]
CBM34+GH13
  EGX75_13425 [AYZ08189.1]
CBM50
  EGX75_08930 [AYZ07349.1]
  EGX75_03170 [AYZ06318.1]